A KEGG organism pathway
Organism: Geobacillus icigianus (Prokaryotes > Bacteria > Bacilli > Geobacillus)
Derived from the reference map by orthology, which does not show that the pathway is active here.
Only part of this genome's gene assignments is listed here.

Reactions:
- L-Tyrosine <=> 3-(4-Hydroxyphenyl)pyruvate. L-Tyrosine + 2-Oxoglutarate <=> 3-(4-Hydroxyphenyl)pyruvate + L-Glutamate (R00734, EC 2.6.1.9). Catalysed by histidinol-phosphate aminotransferase: hisC (ACPVTF_11345).

Name of this pathway: Tyrosine metabolism - Geobacillus icigianus
KEGG pathway gic00350
Class: Metabolism > Amino acid metabolism
